IMP biosynthesis via salvage pathway in Herbidospora solisilvae

Class: Purine metabolism. Proteins placed by automatic annotation (unreviewed entries).

Sub-pathway: IMP from hypoxanthine
Step 1 of 1: hypoxanthine phosphoribosyltransferase (EC 2.4.2.8). Genes: hpt (GT755_18605, A0A7C9NPF6)
  GMP + diphosphate = guanine + 5-phospho-alpha-D-ribose 1-diphosphate [RHEA:25424]
  IMP + diphosphate = hypoxanthine + 5-phospho-alpha-D-ribose 1-diphosphate [RHEA:17973]
